CTP biosynthesis via salvage pathway in Bacteroides xylanisolvens

Class: Pyrimidine metabolism. Proteins placed by automatic annotation (unreviewed entries).

Sub-pathway: CTP from cytidine
Step 1 of 3: uridine/cytidine kinase (EC 2.7.1.48). Genes: udk (GA574_15135, A0A1Y4VG41)
  uridine + ATP = UMP + ADP + H(+) [RHEA:16825]
  cytidine + ATP = CMP + ADP + H(+) [RHEA:24674]
